Citrate cycle (TCA cycle) - Psittacula echo (Mauritius parakeet)
KEGG pathway pech00020
Organism: Psittacula echo (Mauritius parakeet) (Eukaryotes > Animals > Birds > Psittaciformes)
Genes are placed on KEGG's reference pathway by orthology. The organism may not use every step.
Only part of this genome's gene assignments is listed here.
Class: Metabolism > Carbohydrate metabolism

## Reactions
- Citrate <=> cis-Aconitate. Citrate <=> cis-Aconitate + H2O (R01325, EC 4.2.1.3). Catalysed by aconitate hydratase: ACO2 (308227988), ACO1 (308232153).
- cis-Aconitate <=> Isocitrate. Isocitrate <=> cis-Aconitate + H2O (R01900, EC 4.2.1.3). Catalysed by aconitate hydratase: ACO2, ACO1.
- Enzyme N6-(dihydrolipoyl)lysine <=> Enzyme N6-(lipoyl)lysine. Enzyme N6-(dihydrolipoyl)lysine + NAD+ <=> Enzyme N6-(lipoyl)lysine + NADH + H+ (R07618, EC 1.8.1.4). Catalysed by dihydrolipoyl dehydrogenase: DLD (308231156).
- Succinyl-CoA <=> Succinate. GTP + Succinate + CoA <=> GDP + Orthophosphate + Succinyl-CoA (R00432, EC 6.2.1.4). Catalysed by succinyl-CoA synthetase alpha subunit: SUCLG1 (308228154); succinyl-CoA synthetase beta subunit: SUCLA2 (308218286), SUCLG2 (308225025).
- Succinyl-CoA <=> Succinate. ITP + Succinate + CoA <=> IDP + Orthophosphate + Succinyl-CoA (R00727, EC 6.2.1.4). Catalysed by succinyl-CoA synthetase alpha subunit: SUCLG1; succinyl-CoA synthetase beta subunit: SUCLA2, SUCLG2.
- Fumarate <=> (S)-Malate. (S)-Malate <=> Fumarate + H2O (R01082, EC 4.2.1.2). Catalysed by fumarate hydratase, class II: FH (308217594).
- Pyruvate => Oxaloacetate. ATP + Pyruvate + HCO3- <=> ADP + Orthophosphate + Oxaloacetate (R00344, EC 6.4.1.1). Catalysed by pyruvate carboxylase: PC (308230812).
